Photosynthesis > calvin cycle > ribulose-1,5-bisphosphat carboxylase/oxygenase (RuBisCo) activity > RuBisCo regulation > lysine N-methyltransferase (RbcMT)
Spirodela polyrhiza, MapMan bin assignment (MapMan store resource 545)

Identifier: 1.2.1.3.1
Parent bin: Photosynthesis > calvin cycle > ribulose-1,5-bisphosphat carboxylase/oxygenase (RuBisCo) activity > RuBisCo regulation

Genes assigned to this bin (2):
- spipo2g0036000
- spipo0g0069100
